Fatty acid beta-oxidation in Kribbella flavida DSM 17836

Class: Lipid metabolism. Proteins placed by automatic annotation (unreviewed entries).

Member: 3-hydroxyacyl-CoA dehydrogenase (EC 1.1.1.35). Genes: Kfla_3678 (D2PNR5), Kfla_3736 (D2PNX3)
  a (3S)-3-hydroxyacyl-CoA + NAD(+) = a 3-oxoacyl-CoA + NADH + H(+) [RHEA:22432]
